A KEGG organism pathway
Organism: Paenibacillus sp. JDR-2 (Prokaryotes > Bacteria > Bacilli > Paenibacillus)
Genes are placed on KEGG's reference pathway by orthology. The organism may not use every step.

## Reactions
7-Methyl-3-oxo-6-octenoyl-CoA => 5-Methylhex-4-enoyl-CoA. 7-Methyl-3-oxo-6-octenoyl-CoA + CoA <=> 5-Methylhex-4-enoyl-CoA + Acetyl-CoA (R08091, EC 2.3.1.16). Catalysed by acetyl-CoA acyltransferase: Pjdr2_0490.
5-Methyl-3-oxo-4-hexenoyl-CoA => 3-Methylcrotonyl-CoA. 5-Methyl-3-oxo-4-hexenoyl-CoA + CoA <=> 3-Methylcrotonyl-CoA + Acetyl-CoA (R08095, EC 2.3.1.16). Catalysed by acetyl-CoA acyltransferase: Pjdr2_0490.

## Compounds on the reference map, across all species
Acetyl-CoA; 2-Methylpropanoyl-CoA; (+)-Camphor; (-)-Camphor; 3-(4-Methylpent-3-en-1-yl)pent-2-enedioyl-CoA; Geranial; Geraniol; Geranoyl-CoA; alpha-Pinene-oxide; 5-Oxo-1,2-campholide; (+)-Bornane-2,5-dione; 3-Methylcrotonyl-CoA; (+)-exo-5-Hydroxycamphor; (Z)-2-Methyl-5-isopropylhexa-2,5-dienal; 3-Hydroxy-3-(4-methylpent-3-en-1-yl)glutaryl-CoA; [(1R)-2,2,3-Trimethyl-5-oxocyclopent-3-enyl]acetyl-CoA; cis-Citral; (R)-(+)-Citronellal; beta-Citronellol; Nerol; alpha-Pinene; Pinocarvone; (S)-(-)-Citronellal; (-)-Citronellol; Myrtenol; Myrtenal; Myrtenic acid; Pinocarveol; trans-2-Methyl-5-isopropylhexa-2,5-dienal; trans-2-Methyl-5-isopropylhexa-2,5-dienoic acid; cis-2-Methyl-5-isopropylhexa-2,5-dienoic acid; trans-2-Methyl-5-isopropylhexa-2,5-dienoyl-CoA; cis-2-Methyl-5-isopropylhexa-2,5-dienoyl-CoA; 3-Hydroxy-2,6-dimethyl-5-methylene-heptanoyl-CoA; 2,6-Dimethyl-5-methylene-3-oxo-heptanoyl-CoA; 3-Isopropylbut-3-enoyl-CoA; 3-Isopropyl-3-butenoic acid; Geranic acid; Citronellate; Citronellyl-CoA; trans-Geranyl-CoA; 7-Methyl-3-oxo-6-octenoyl-CoA; (2E)-5-Methylhexa-2,4-dienoyl-CoA; 3-Hydroxy-5-methylhex-4-enoyl-CoA; 5-Methylhex-4-enoyl-CoA; 5-Methyl-3-oxo-4-hexenoyl-CoA; [(1R)-2,2,3-Trimethyl-5-oxocyclopent-3-enyl]acetate; Bornane-2,6-dione; [(2R)-3,3,4-Trimethyl-6-oxo-3,6-dihydro-1H-pyran-2-yl]acetyl-CoA; (+)-6-exo-Hydroxycamphor; (+)-6-endo-Hydroxycamphor; [(1S)-4-Hydroxy-2,2,3-trimethylcyclopent-3-enyl]acetate; (-)-Bornane-2,5-dione; (-)-5-Oxo-1,2-campholide; (-)-3-exo-Hydroxycamphor

This pathway is Pinene, camphor and geraniol degradation - Paenibacillus sp. JDR-2.
KEGG pathway pjd00907
Class: Metabolism > Metabolism of terpenoids and polyketides

## Related pathways
Valine, leucine and isoleucine degradation
